Lysine biosynthesis - Capnocytophaga sputigena
KEGG pathway cspu00300
Organism: Capnocytophaga sputigena (Prokaryotes > Bacteria > Bacteroidota > Capnocytophaga)
Projected from a reference pathway through KEGG orthologs, so not all of it need apply to this organism.
Class: Metabolism > Amino acid metabolism

Lysine biosynthesis, succinyl-DAP pathway, aspartate => lysine (module M00016, partly present):
1) L-Aspartate => 4-Phospho-L-aspartate. ATP + L-Aspartate <=> ADP + 4-Phospho-L-aspartate (R00480, EC 2.7.2.4). Catalysed by aspartate kinase: CGC55_12620; bifunctional aspartokinase / homoserine dehydrogenase 1: CGC55_11820.
2) 4-Phospho-L-aspartate => L-Aspartate 4-semialdehyde. L-Aspartate 4-semialdehyde + Orthophosphate + NADP+ <=> 4-Phospho-L-aspartate + NADPH + H+ (R02291, EC 1.2.1.11). Catalysed by aspartate-semialdehyde dehydrogenase: CGC55_09105.
3) L-Aspartate 4-semialdehyde => (2S,4S)-4-Hydroxy-2,3,4,5-tetrahydrodipicolinate. L-Aspartate 4-semialdehyde + Pyruvate <=> (2S,4S)-4-Hydroxy-2,3,4,5-tetrahydrodipicolinate + H2O (R10147, EC 4.3.3.7). Catalysed by 4-hydroxy-tetrahydrodipicolinate synthase: CGC55_02190.
4) (2S,4S)-4-Hydroxy-2,3,4,5-tetrahydrodipicolinate => 2,3,4,5-Tetrahydrodipicolinate. 2,3,4,5-Tetrahydrodipicolinate + NAD+ + H2O <=> (2S,4S)-4-Hydroxy-2,3,4,5-tetrahydrodipicolinate + NADH + H+ (R04198, EC 1.17.1.8). Catalysed by 4-hydroxy-tetrahydrodipicolinate reductase: dapB (CGC55_02250). Alternatively: 2,3,4,5-Tetrahydrodipicolinate + NADP+ + H2O <=> (2S,4S)-4-Hydroxy-2,3,4,5-tetrahydrodipicolinate + NADPH + H+ (R04199, EC 1.17.1.8). Catalysed by 4-hydroxy-tetrahydrodipicolinate reductase: dapB.
5) 2,3,4,5-Tetrahydrodipicolinate => N-Succinyl-2-L-amino-6-oxoheptanedioate. Succinyl-CoA + 2,3,4,5-Tetrahydrodipicolinate + H2O <=> CoA + N-Succinyl-2-L-amino-6-oxoheptanedioate (R04365, EC 2.3.1.117). Catalysed by 2,3,4,5-tetrahydropyridine-2,6-dicarboxylate N-succinyltransferase: CGC55_11770.
6) N-Succinyl-2-L-amino-6-oxoheptanedioate <=> N-Succinyl-LL-2,6-diaminoheptanedioate. N-Succinyl-LL-2,6-diaminoheptanedioate + 2-Oxoglutarate <=> N-Succinyl-2-L-amino-6-oxoheptanedioate + L-Glutamate (R04475, EC 2.6.1.17). Catalysed by acetylornithine/N-succinyldiaminopimelate aminotransferase: CGC55_05860.
7) N-Succinyl-LL-2,6-diaminoheptanedioate => LL-2,6-Diaminoheptanedioate. Reaction R02734. No gene is listed for this step.
8) LL-2,6-Diaminoheptanedioate <=> meso-2,6-Diaminoheptanedioate (R02735, EC 5.1.1.7). Catalysed by diaminopimelate epimerase: CGC55_13265.
9) meso-2,6-Diaminoheptanedioate => L-Lysine. meso-2,6-Diaminoheptanedioate <=> L-Lysine + CO2 (R00451, EC 4.1.1.20). Catalysed by diaminopimelate decarboxylase: lysA (CGC55_13550).

Further reactions:
  meso-2,6-Diaminoheptanedioate => UDP-N-acetylmuramoyl-L-alanyl-gamma-D-glutamyl-meso-2,6-diaminopimelate. ATP + UDP-N-acetylmuramoyl-L-alanyl-D-glutamate + meso-2,6-Diaminoheptanedioate <=> ADP + Orthophosphate + UDP-N-acetylmuramoyl-L-alanyl-gamma-D-glutamyl-meso-2,6-diaminopimelate (R02788, EC 6.3.2.13). Catalysed by UDP-N-acetylmuramoyl-L-alanyl-D-glutamate--2,6-diaminopimelate ligase: CGC55_04940.
  UDP-N-acetylmuramoyl-L-alanyl-gamma-D-glutamyl-meso-2,6-diaminopimelate => UDP-N-acetylmuramoyl-L-alanyl-D-glutamyl-6-carboxy-L-lysyl-D-alanyl-D-alanine. ATP + UDP-N-acetylmuramoyl-L-alanyl-gamma-D-glutamyl-meso-2,6-diaminopimelate + D-Alanyl-D-alanine <=> ADP + Orthophosphate + UDP-N-acetylmuramoyl-L-alanyl-D-glutamyl-6-carboxy-L-lysyl-D-alanyl-D-alanine (R04617, EC 6.3.2.10). Catalysed by UDP-N-acetylmuramoyl-tripeptide--D-alanyl-D-alanine ligase: CGC55_06570.
  L-Homoserine <=> L-Aspartate 4-semialdehyde. L-Homoserine + NAD+ <=> L-Aspartate 4-semialdehyde + NADH + H+ (R01773, EC 1.1.1.3). Catalysed by bifunctional aspartokinase / homoserine dehydrogenase 1: CGC55_11820.
  L-Homoserine <=> L-Aspartate 4-semialdehyde. L-Homoserine + NADP+ <=> L-Aspartate 4-semialdehyde + NADPH + H+ (R01775, EC 1.1.1.3). Catalysed by bifunctional aspartokinase / homoserine dehydrogenase 1: CGC55_11820.

Compounds on the reference map, across all species:
Acetyl-CoA; 2-Oxoglutarate; L-Lysine; L-Aspartate; L-Homoserine; 2-Oxoadipate; L-Aspartate 4-semialdehyde; N6-(L-1,3-Dicarboxypropyl)-L-lysine; LL-2,6-Diaminoheptanedioate; meso-2,6-Diaminoheptanedioate; L-2-Aminoadipate; (R)-2-Hydroxybutane-1,2,4-tricarboxylate; 4-Phospho-L-aspartate; L-2-Amino-6-oxoheptanedioate; 2,3,4,5-Tetrahydrodipicolinate; (Z)-But-1-ene-1,2,4-tricarboxylate; L-2-Aminoadipate 6-semialdehyde; N6-Acetyl-LL-2,6-diaminoheptanedioate; N-Succinyl-LL-2,6-diaminoheptanedioate; N-Succinyl-2-L-amino-6-oxoheptanedioate; UDP-N-acetylmuramoyl-L-alanyl-gamma-D-glutamyl-meso-2,6-diaminopimelate; UDP-N-acetylmuramoyl-L-alanyl-D-glutamyl-6-carboxy-L-lysyl-D-alanyl-D-alanine; alpha-Aminoadipoyl-S-acyl enzyme; N-Acetyl-L-2-amino-6-oxopimelate; L-2-Aminoadipate adenylate; Homoisocitrate; L-Pyrrolysine; LysW-gamma-L-alpha-aminoadipate; LysW-gamma-L-alpha-aminoadipyl 6-phosphate; LysW-gamma-L-alpha-aminoadipate 6-semialdehyde; LysW-gamma-L-lysine; (2S,4S)-4-Hydroxy-2,3,4,5-tetrahydrodipicolinate; (2R,3R)-3-Methylornithine; (2R,3R)-3-Methylornithinyl-N6-lysine; (2R,3R)-3-Methylglutamyl-5-semialdehyde-N6-lysine

Related pathways:
  Glycolysis / Gluconeogenesis; Citrate cycle (TCA cycle); Alanine, aspartate and glutamate metabolism; Glycine, serine and threonine metabolism; Lysine degradation; Peptidoglycan biosynthesis; Pyruvate metabolism
